Glycolysis in Wolfiporia cocos MD-104 SS10

Class: Carbohydrate degradation. Proteins placed by automatic annotation (unreviewed entries).

Sub-pathway: D-glyceraldehyde 3-phosphate and glycerone phosphate from D-glucose
Step 1 of 4: hexokinase (EC 2.7.1.1). Genes: WOLCODRAFT_28847 (A0A2H3J438)
  a D-hexose + ATP = a D-hexose 6-phosphate + ADP + H(+) [RHEA:22740]
  D-fructose + ATP = D-fructose 6-phosphate + ADP + H(+) [RHEA:16125]
Step 2 of 4: glucose-6-phosphate isomerase (EC 5.3.1.9). Genes: pgi (WOLCODRAFT_27189, A0A2H3JSR3)
  alpha-D-glucose 6-phosphate = beta-D-fructose 6-phosphate [RHEA:11816]
Step 3 of 4: 6-phosphofructokinase (EC 2.7.1.11). Genes: WOLCODRAFT_25177 (A0A2H3JIY0)
  beta-D-fructose 6-phosphate + ATP = beta-D-fructose 1,6-bisphosphate + ADP + H(+) [RHEA:16109]
Step 4 of 4: fructose-bisphosphate aldolase (EC 4.1.2.13). Genes: WOLCODRAFT_29587 (A0A2H3JP21)
  beta-D-fructose 1,6-bisphosphate = D-glyceraldehyde 3-phosphate + dihydroxyacetone phosphate [RHEA:14729]

Sub-pathway: D-glyceraldehyde 3-phosphate from glycerone phosphate
Step 1 of 1: triose-phosphate isomerase (EC 5.3.1.1). Genes: WOLCODRAFT_28888 (A0A2H3JE67)
  D-glyceraldehyde 3-phosphate = dihydroxyacetone phosphate [RHEA:18585]

Sub-pathway: pyruvate from D-glyceraldehyde 3-phosphate
Step 1 of 5: glyceraldehyde-3-phosphate dehydrogenase (phosphorylating) (EC 1.2.1.12); glyceraldehyde-3-phosphate dehydrogenase (NAD(P)(+)) (phosphorylating) (EC 1.2.1.59). Genes: WOLCODRAFT_91579 (A0A2H3J9Q6), WOLCODRAFT_91576 (A0A2H3JCP6), WOLCODRAFT_25731 (A0A2H3JMJ4)
  D-glyceraldehyde 3-phosphate + phosphate + NAD(+) = (2R)-3-phospho-glyceroyl phosphate + NADH + H(+) [RHEA:10300]
Step 3 of 5: phosphoglycerate mutase (2,3-diphosphoglycerate-dependent) (EC 5.4.2.11); phosphoglycerate mutase (2,3-diphosphoglycerate-independent) (EC 5.4.2.12). Genes: WOLCODRAFT_22651 (A0A2H3JCG7)
  (2R)-2-phosphoglycerate = (2R)-3-phosphoglycerate [RHEA:15901]
Step 4 of 5: phosphopyruvate hydratase (EC 4.2.1.11). Genes: WOLCODRAFT_22675 (A0A2H3IWS3)
  (2R)-2-phosphoglycerate = phosphoenolpyruvate + H2O [RHEA:10164]
Step 5 of 5: pyruvate kinase (EC 2.7.1.40). Genes: WOLCODRAFT_147935 (A0A2H3J893)
  pyruvate + ATP = phosphoenolpyruvate + ADP + H(+) [RHEA:18157]
